# DNA damage response > nonhomologous end-joining (NHEJ) repair > Ku70-Ku80 helicase complex

Organism: Erigeron canadensis
Source: MapMan bin assignment (PLAZA 5.0)

DNA damage response > nonhomologous end-joining (NHEJ) repair > Ku70-Ku80 helicase complex > component KU70 (1):
ECA246G3778

DNA damage response > nonhomologous end-joining (NHEJ) repair > Ku70-Ku80 helicase complex > component KU80 (1):
- ECA234G1700

Identifier: 14.4.1
Parent bin: DNA damage response > nonhomologous end-joining (NHEJ) repair
Child terms with annotated genes: DNA damage response > nonhomologous end-joining (NHEJ) repair > Ku70-Ku80 helicase complex > component KU70 (1); DNA damage response > nonhomologous end-joining (NHEJ) repair > Ku70-Ku80 helicase complex > component KU80 (1)
